dicranin biosynthesis in Fistulifera solaris
Subsystem of phaeogem Fistulifera solaris, a genome-scale metabolic model of Fistulifera solaris. It holds 4 reactions and 4 genes.

1. RXN-11680
   a [glycerolipid]-linoleate + dioxygen + 2 a ferrocytochrome b5 + 2 H+ -> a [glycerolipid]-γ-linolenate + 2 a ferricytochrome b5 + 2 H2O  (cytosol)
   Genes: (FisN_23Lh099 and FisN_23Hh099) or (FisN_17Hh236 and FisN_17Lh236)

2. RXN-11681
   a [glycerolipid]-γ-linolenate + dioxygen + 2 a ferrocytochrome b5 + 2 H+ -> 2 H2O + 2 a ferricytochrome b5 + a [glycerolipid]-((9Z,12Z)-octadecadien-6-ynoate  (cytosol)
   Genes: (FisN_17Hh236 and FisN_17Lh236) or (FisN_23Lh099 and FisN_23Hh099)

3. α-linolenate Δ6-desaturase (RXN-8347)
   a [glycerolipid]-α-linolenate + dioxygen + 2 a ferrocytochrome b5 + 2 H+ -> a [glycerolipid]-stearidonate + 2 a ferricytochrome b5 + 2 H2O  (cytosol)
   Genes: (FisN_17Hh236 and FisN_17Lh236) or (FisN_23Lh099 and FisN_23Hh099)

4. RXN-11682
   a [glycerolipid]-stearidonate + 2 a ferrocytochrome b5 + dioxygen + 2 H+ -> a [glycerolipid]-dicranin + 2 a ferricytochrome b5 + 2 H2O  (cytosol)
   Genes: (FisN_23Lh099 and FisN_23Hh099) or (FisN_17Hh236 and FisN_17Lh236)

Genes: FisN_23Lh099, FisN_23Hh099, FisN_17Hh236, FisN_17Lh236